Organism: Homo sapiens

Predicted complexes listed under this subunit:
1. [this subunit], FRRS1L [hu.MAP2, hu.MAP3]

Subunit: TBRG4